Nitrate reduction (assimilation) in Paracoccus alkanivorans

Class: Nitrogen metabolism. Proteins placed by automatic annotation (unreviewed entries).

Other members. Genes: C9E81_20525 (A0A3M0M2G7)
